DTDP-L-rhamnose biosynthesis in Pseudonocardia hydrocarbonoxydans

Class: Carbohydrate biosynthesis. Proteins placed by automatic annotation (unreviewed entries).

Other members. Genes: PHY01_43390 (A0A4Y3WXA1)
